MapMan bin: Protein homeostasis > ubiquitin-proteasome system > N-degron pathways > Pro/N-degron pathway > GID ubiquitination complex > deubiquitinase component (GID6/UBP14)
Species: Davidia involucrata
Database: MapMan bin assignment (PLAZA 5.0)
Identifier: 19.2.1.3.1.6
Parent bin: Protein homeostasis > ubiquitin-proteasome system > N-degron pathways > Pro/N-degron pathway > GID ubiquitination complex

Genes assigned to this bin (1):
- Dinv22351
